Methionine Metabolism in Thermoanaerobacter wiegelii Rt8 B1
Subsystem of EMBL GEMs Thermoanaerobacter wiegelii Rt8 B1, a genome-scale metabolic model of Thermoanaerobacter wiegelii Rt8 B1. It holds 12 reactions and 8 genes.
The model file names no subsystems; reactions are grouped by the subsystem or pathway that their identifiers have in BiGG, VMH, KEGG or MetaCyc, so a group may be only a fragment of its pathway.

reaction | equation | compartment | EC | gene rule | PMID
Homoserine O trans acetylase | Acetyl-CoA + L-Homoserine <-> CoA + O Acetyl L homoserine | cytosol | 2.3.1.31 | WP_003871217.1 or WP_014063356.1 | -
O acetylhomoserine  thiol  lyase | Hydrogen sulfide + O Acetyl L homoserine -> Acetate + H+ + L-Homocysteine | cytosol | 2.5.1.49 | WP_014063002.1 or WP_014063356.1 | -
Methionine synthase | 5-Methyltetrahydrofolate + L-Homocysteine -> H+ + L-Methionine + 5,6,7,8-Tetrahydrofolate | cytosol | 2.1.1.13 | WP_014063140.1 or WP_014063397.1 or WP_052877865.1 | -
Methionine adenosyltransferase | ATP + H2O + L-Methionine -> S-Adenosyl-L-methionine + Phosphate + Diphosphate | cytosol | 2.5.1.6 | WP_014062358.1 | -
Cytosine 5 methyltransferase | S-Adenosyl-L-methionine + Cytosine <-> S-Adenosyl-L-homocysteine + H+ + 5-Methylcytosine | cytosol | 2.1.1.37 | - | -
Methionine g lyase | H2O + L-Methionine -> 2-Oxobutanoate + Ammonium + Methanethiol | cytosol | 4.4.1.11 | WP_014062992.1 or WP_014063002.1 | -
Metb1 | L-Cysteine + O Acetyl L homoserine -> Acetate + L-Cystathionine + H+ | cytosol | 2.5.1.48 | WP_014063002.1 | -
Cystathionine g lyase | L-Cystathionine + H2O -> 2-Oxobutanoate + L-Cysteine + Ammonium | cytosol | 4.4.1.1 | WP_014063002.1 | -
O-succinylhomoserine lyase (L-cysteine) | L-Cysteine + O-Succinyl-L-homoserine -> L-Cystathionine + H+ + Succinate | cytosol | 2.5.1.48 | WP_014063002.1 or WP_014063356.1 | -
Homoserine O-succinyltransferase | L-Homoserine + Succinyl-CoA -> CoA + O-Succinyl-L-homoserine | cytosol | 2.3.1.46 | - | -
O-succinylhomoserine lyase (H2S) | Hydrogen sulfide + O-Succinyl-L-homoserine -> H+ + L-Homocysteine + Succinate | cytosol | 2.5.1.48 | WP_014063002.1 or WP_014063356.1 | -
O succinylhomoserine lyase  elimination   reversible | H2O + O-Succinyl-L-homoserine -> 2-Oxobutanoate + H+ + Ammonium + Succinate | cytosol | 4.2.99.9 | WP_014063002.1 | -